Target: ST8SIA2
Organism: Homo sapiens
Evidence: text mining, prediction, high-throughput screens or automatic expansion of pathway diagrams; not curated as such by hand
Identifier: Q92186
Protein name: Alpha-2,8-sialyltransferase 8B

Text-mined or predicted regulation:
PITX2 (Pituitary homeobox 2) induces transcription of ST8SIA2 [ExTRI; PMID 17126533]
Transcription factors without a cited paper, each regulates transcription of ST8SIA2: BACH1, ESR1, FOXA1, STAT1, TP53 [PAZAR, DoRothEA confidence D]; CTCF, EGR1 [ENCODE-distal, PAZAR, DoRothEA confidence D]; EP300, HDAC2, MAX, NANOG, RAD21, RXRA, SP1, SRF, TAF1, TBP, USF1 [ENCODE-distal]